Purine nucleoside salvage in Leeia aquatica

Class: Purine metabolism. Proteins placed by automatic annotation (unreviewed entries).

Member: purine-nucleoside phosphorylase (EC 2.4.2.1). Genes: HF682_05455 (A0A847RTR6)
  a purine D-ribonucleoside + phosphate = a purine nucleobase + alpha-D-ribose 1-phosphate [RHEA:19805]
